A KEGG organism pathway
Organism: Perca fluviatilis (European perch) (Eukaryotes > Animals > Fishes > other Teleostei)
Genes are placed on KEGG's reference pathway by orthology. The organism may not use every step.
Only part of this genome's gene assignments is listed here.

[Interactions and regulation (reference wiring, genes placed by orthology)]
* znf143b is linked to thap11 (relation type not given).
* mmab activates Cob(II)alamin by binding.
* Cobamide coenzyme activates mut.

[Genes]
* mmab (120560130): cob(I)alamin adenosyltransferase [K00798; EC 2.5.1.17]
* mut (120546977): methylmalonyl-CoA mutase [K01847; EC 5.4.99.2]
* abcd4 (120546188): ATP-binding cassette, subfamily D (ALD), member 4 [K05678; EC 7.6.2.8]
* lmbrd1 (120547966): LMBR1 domain-containing protein 1 [K14617]
* znf143b (120564325): zinc finger protein 143/76 [K20828]
* thap11 (120556125): THAP domain-containing protein 11 [K23211]

Name of this pathway: Cobalamin transport and metabolism - Perca fluviatilis (European perch)
KEGG pathway pflt04980
Class: Organismal Systems > Digestive system
